Purine metabolism - Aneurinibacillus sp. XH2
KEGG pathway anx00230
Organism: Aneurinibacillus sp. XH2 (Prokaryotes > Bacteria > Bacilli > Aneurinibacillus)
Derived from the reference map by orthology, which does not show that the pathway is active here.
Class: Metabolism > Nucleotide metabolism

## De novo purine biosynthesis, PRPP + glutamine => IMP (module M00048, complete in this genome)
1. 5-Phospho-alpha-D-ribose 1-diphosphate + L-Glutamine => 5-Phosphoribosylamine. 5-Phosphoribosylamine + Diphosphate + L-Glutamate <=> L-Glutamine + 5-Phospho-alpha-D-ribose 1-diphosphate + H2O (R01072, EC 2.4.2.14). Catalysed by amidophosphoribosyltransferase: ACH33_16295.
2. 5-Phosphoribosylamine => 5'-Phosphoribosylglycinamide. ATP + 5-Phosphoribosylamine + Glycine <=> ADP + Orthophosphate + 5'-Phosphoribosylglycinamide (R04144, EC 6.3.4.13). Catalysed by phosphoribosylamine---glycine ligase: ACH33_16275.
3. 5'-Phosphoribosylglycinamide => 5'-Phosphoribosyl-N-formylglycinamide. 10-Formyltetrahydrofolate + 5'-Phosphoribosylglycinamide <=> Tetrahydrofolate + 5'-Phosphoribosyl-N-formylglycinamide (R04325, EC 2.1.2.2). Catalysed by phosphoribosylglycinamide formyltransferase 1: ACH33_16285.
4. 5'-Phosphoribosyl-N-formylglycinamide => 2-(Formamido)-N1-(5'-phosphoribosyl)acetamidine. ATP + 5'-Phosphoribosyl-N-formylglycinamide + L-Glutamine + H2O <=> ADP + Orthophosphate + 2-(Formamido)-N1-(5'-phosphoribosyl)acetamidine + L-Glutamate (R04463, EC 6.3.5.3). Catalysed by phosphoribosylformylglycinamidine synthase subunit PurS: ACH33_16310; phosphoribosylformylglycinamidine synthase subunit PurQ / glutaminase: ACH33_16305; phosphoribosylformylglycinamidine synthase subunit PurL: ACH33_16300.
5. 2-(Formamido)-N1-(5'-phosphoribosyl)acetamidine => Aminoimidazole ribotide. ATP + 2-(Formamido)-N1-(5'-phosphoribosyl)acetamidine <=> ADP + Orthophosphate + Aminoimidazole ribotide (R04208, EC 6.3.3.1). Catalysed by phosphoribosylformylglycinamidine cyclo-ligase: ACH33_16290.
6. Aminoimidazole ribotide => 5-Carboxyamino-1-(5-phospho-D-ribosyl)imidazole. ATP + Aminoimidazole ribotide + HCO3- <=> ADP + Orthophosphate + 5-Carboxyamino-1-(5-phospho-D-ribosyl)imidazole (R07404, EC 6.3.4.18). Catalysed by 5-(carboxyamino)imidazole ribonucleotide synthase: ACH33_16325.
7. 5-Carboxyamino-1-(5-phospho-D-ribosyl)imidazole <=> 1-(5-Phospho-D-ribosyl)-5-amino-4-imidazolecarboxylate (R07405, EC 5.4.99.18). Catalysed by 5-(carboxyamino)imidazole ribonucleotide mutase: ACH33_16330.
8. 1-(5-Phospho-D-ribosyl)-5-amino-4-imidazolecarboxylate <=> 1-(5'-Phosphoribosyl)-5-amino-4-(N-succinocarboxamide)-imidazole. ATP + 1-(5-Phospho-D-ribosyl)-5-amino-4-imidazolecarboxylate + L-Aspartate <=> ADP + Orthophosphate + 1-(5'-Phosphoribosyl)-5-amino-4-(N-succinocarboxamide)-imidazole (R04591, EC 6.3.2.6). Catalysed by phosphoribosylaminoimidazole-succinocarboxamide synthase: ACH33_16315.
9. 1-(5'-Phosphoribosyl)-5-amino-4-(N-succinocarboxamide)-imidazole <=> 1-(5'-Phosphoribosyl)-5-amino-4-imidazolecarboxamide. 1-(5'-Phosphoribosyl)-5-amino-4-(N-succinocarboxamide)-imidazole <=> Fumarate + 1-(5'-Phosphoribosyl)-5-amino-4-imidazolecarboxamide (R04559, EC 4.3.2.2). Catalysed by adenylosuccinate lyase: ACH33_16320.
10. 1-(5'-Phosphoribosyl)-5-amino-4-imidazolecarboxamide => 1-(5'-Phosphoribosyl)-5-formamido-4-imidazolecarboxamide. 10-Formyltetrahydrofolate + 1-(5'-Phosphoribosyl)-5-amino-4-imidazolecarboxamide <=> Tetrahydrofolate + 1-(5'-Phosphoribosyl)-5-formamido-4-imidazolecarboxamide (R04560, EC 2.1.2.3). Catalysed by phosphoribosylaminoimidazolecarboxamide formyltransferase / IMP cyclohydrolase: purH (ACH33_16280).
11. 1-(5'-Phosphoribosyl)-5-formamido-4-imidazolecarboxamide <=> IMP. IMP + H2O <=> 1-(5'-Phosphoribosyl)-5-formamido-4-imidazolecarboxamide (R01127, EC 3.5.4.10). Catalysed by phosphoribosylaminoimidazolecarboxamide formyltransferase / IMP cyclohydrolase: purH.

## Guanine ribonucleotide biosynthesis, IMP => GDP,GTP (module M00050, complete in this genome)
1. IMP => Xanthosine 5'-phosphate. IMP + NAD+ + H2O <=> Xanthosine 5'-phosphate + NADH + H+ (R01130, EC 1.1.1.205). Catalysed by IMP dehydrogenase: ACH33_00335.
2. Xanthosine 5'-phosphate => GMP. ATP + Xanthosine 5'-phosphate + Ammonia <=> AMP + Diphosphate + GMP (R01230, EC 6.3.5.2). Catalysed by GMP synthase (glutamine-hydrolysing): ACH33_16345. Alternatively: ATP + Xanthosine 5'-phosphate + L-Glutamine + H2O <=> AMP + Diphosphate + GMP + L-Glutamate (R01231, EC 6.3.5.2). Catalysed by GMP synthase (glutamine-hydrolysing): ACH33_16345.
3. GMP <=> GDP. ATP + GMP <=> ADP + GDP (R00332, EC 2.7.4.8). Catalysed by guanylate kinase: ACH33_06915.
4. GDP <=> GTP. ATP + GDP <=> ADP + GTP (R00330, EC 2.7.4.6). Catalysed by nucleoside-diphosphate kinase: ACH33_12380.

## Adenine ribonucleotide biosynthesis, IMP => ADP,ATP (module M00049, complete in this genome)
1. IMP => N6-(1,2-Dicarboxyethyl)-AMP. GTP + IMP + L-Aspartate <=> GDP + Orthophosphate + N6-(1,2-Dicarboxyethyl)-AMP (R01135, EC 6.3.4.4). Catalysed by adenylosuccinate synthase: ACH33_00515.
2. N6-(1,2-Dicarboxyethyl)-AMP => AMP. N6-(1,2-Dicarboxyethyl)-AMP <=> Fumarate + AMP (R01083, EC 4.3.2.2). Catalysed by adenylosuccinate lyase: ACH33_16320.
3. AMP <=> ADP. ATP + AMP <=> 2 ADP (R00127, EC 2.7.4.3). Catalysed by adenylate kinase: ACH33_17560.
4. ADP <=> ATP. ATP + NDP <=> ADP + Nucleoside triphosphate (R00331, EC 2.7.4.6). Catalysed by nucleoside-diphosphate kinase: ACH33_12380.

## Deoxyribonucleotide biosynthesis, ADP/GDP/CDP/UDP => dATP/dGTP/dCTP/dUTP (module M00053, complete in this genome)
1. ADP => dADP. dADP + Thioredoxin disulfide + H2O <=> Thioredoxin + ADP (R02017, EC 1.17.4.1). Catalysed by ribonucleoside-diphosphate reductase alpha chain: ACH33_16595, ACH33_06220; ribonucleoside-diphosphate reductase beta chain: ACH33_16590.
2. dADP <=> dATP. ATP + dADP <=> ADP + dATP (R01137, EC 2.7.4.6). Catalysed by nucleoside-diphosphate kinase: ACH33_12380.
3. New starting compound: GDP => dGDP. dGDP + Thioredoxin disulfide + H2O <=> GDP + Thioredoxin (R02019, EC 1.17.4.1). Catalysed by ribonucleoside-diphosphate reductase alpha chain: ACH33_16595, ACH33_06220; ribonucleoside-diphosphate reductase beta chain: ACH33_16590.
4. dGDP <=> dGTP. ATP + dGDP <=> ADP + dGTP (R01857, EC 2.7.4.6). Catalysed by nucleoside-diphosphate kinase: ACH33_12380.
5. New starting compound: CDP => dCDP. dCDP + Thioredoxin disulfide + H2O <=> Thioredoxin + CDP (R02024, EC 1.17.4.1). Catalysed by ribonucleoside-diphosphate reductase alpha chain: ACH33_16595, ACH33_06220; ribonucleoside-diphosphate reductase beta chain: ACH33_16590.
6. dCDP => dCTP. ATP + dCDP <=> ADP + dCTP (R02326, EC 2.7.4.6). Catalysed by nucleoside-diphosphate kinase: ACH33_12380.
7. New starting compound: UDP => dUDP. dUDP + Thioredoxin disulfide + H2O <=> Thioredoxin + UDP (R02018, EC 1.17.4.1). Catalysed by ribonucleoside-diphosphate reductase alpha chain: ACH33_16595, ACH33_06220; ribonucleoside-diphosphate reductase beta chain: ACH33_16590.
8. dUDP => dUTP. ATP + dUDP <=> ADP + dUTP (R02331, EC 2.7.4.6). Catalysed by nucleoside-diphosphate kinase: ACH33_12380.

## Adenine ribonucleotide degradation, AMP => Urate (module M00958, partly present)
1. AMP => IMP. Reaction R00181. No gene is listed for this step.
2. IMP => Inosine. IMP + H2O <=> Inosine + Orthophosphate (R01126, EC 3.1.3.5). Catalysed by 5'-nucleotidase: ACH33_03275; 5'/3'-nucleotidase: ACH33_13095.
3. From the substrate of step 1: AMP => Adenosine. AMP + H2O <=> Adenosine + Orthophosphate (R00183, EC 3.1.3.5). Catalysed by 5'-nucleotidase: ACH33_03275; 5'/3'-nucleotidase: ACH33_13095.
4. Adenosine => Inosine. Adenosine + H2O <=> Inosine + Ammonia (R01560, EC 3.5.4.4). Catalysed by purine-nucleoside/S-methyl-5'-thioadenosine phosphorylase / adenosine deaminase: ACH33_06795.
5. Inosine <=> Hypoxanthine. Inosine + Orthophosphate <=> Hypoxanthine + alpha-D-Ribose 1-phosphate (R01863, EC 2.4.2.1). Catalysed by purine-nucleoside phosphorylase: ACH33_12935, ACH33_12940; purine-nucleoside/S-methyl-5'-thioadenosine phosphorylase / adenosine deaminase: ACH33_06795.
6. Hypoxanthine => Xanthine. Reaction R01768 or R01769. No gene is listed for this step.
7. Xanthine => Urate. Reaction R02103 or R02107. No gene is listed for this step.

## Guanine ribonucleotide degradation, GMP => Urate (module M00959, partly present)
1. GMP => Guanosine. GMP + H2O <=> Guanosine + Orthophosphate (R01227, EC 3.1.3.5). Catalysed by 5'-nucleotidase: ACH33_03275; 5'/3'-nucleotidase: ACH33_13095.
2. Guanosine <=> Guanine. Guanosine + Orthophosphate <=> Guanine + alpha-D-Ribose 1-phosphate (R02147, EC 2.4.2.1). Catalysed by purine-nucleoside phosphorylase: ACH33_12935, ACH33_12940; purine-nucleoside/S-methyl-5'-thioadenosine phosphorylase / adenosine deaminase: ACH33_06795.
3. Guanine => Xanthine. Reaction R01676. No gene is listed for this step.
4. Xanthine => Urate. Reaction R02103 or R02107. No gene is listed for this step.

## Further reactions
  D-Ribose 5-phosphate => 5-Phospho-alpha-D-ribose 1-diphosphate. ATP + D-Ribose 5-phosphate <=> AMP + 5-Phospho-alpha-D-ribose 1-diphosphate (R01049, EC 2.7.6.1). Catalysed by ribose-phosphate pyrophosphokinase: ACH33_18255.
  1-(5'-Phosphoribosyl)-5-amino-4-imidazolecarboxamide <=> 5-Amino-4-imidazolecarboxyamide. 1-(5'-Phosphoribosyl)-5-amino-4-imidazolecarboxamide + Diphosphate <=> 5-Amino-4-imidazolecarboxyamide + 5-Phospho-alpha-D-ribose 1-diphosphate (R04378, EC 2.4.2.7). Catalysed by adenine phosphoribosyltransferase: ACH33_04385.
  Hypoxanthine => IMP. IMP + Diphosphate <=> Hypoxanthine + 5-Phospho-alpha-D-ribose 1-diphosphate (R01132, EC 2.4.2.8). Catalysed by hypoxanthine phosphoribosyltransferase: ACH33_18170.
  Adenine <=> Deoxyadenosine. Deoxyadenosine + Orthophosphate <=> Adenine + 2-Deoxy-D-ribose 1-phosphate (R02557, EC 2.4.2.1). Catalysed by purine-nucleoside phosphorylase: ACH33_12935, ACH33_12940.
  dAMP <=> dADP. ATP + dAMP <=> ADP + dADP (R01547, EC 2.7.4.3). Catalysed by adenylate kinase: ACH33_17560.
  dAMP <=> Deoxyadenosine. dAMP + H2O <=> Deoxyadenosine + Orthophosphate (R02088, EC 3.1.3.5). Catalysed by 5'-nucleotidase: ACH33_03275; 5'/3'-nucleotidase: ACH33_13095.
  Deoxyinosine <=> Hypoxanthine. Deoxyinosine + Orthophosphate <=> Hypoxanthine + 2-Deoxy-D-ribose 1-phosphate (R02748, EC 2.4.2.1). Catalysed by purine-nucleoside phosphorylase: ACH33_12935, ACH33_12940.
  AMP <=> Adenine. AMP + Diphosphate <=> Adenine + 5-Phospho-alpha-D-ribose 1-diphosphate (R00190, EC 2.4.2.7). Catalysed by adenine phosphoribosyltransferase: ACH33_04385.
  Adenosine <=> Adenine. Adenosine + Orthophosphate <=> Adenine + alpha-D-Ribose 1-phosphate (R01561, EC 2.4.2.1). Catalysed by purine-nucleoside phosphorylase: ACH33_12935, ACH33_12940; purine-nucleoside/S-methyl-5'-thioadenosine phosphorylase / adenosine deaminase: ACH33_06795.
  Xanthine => Xanthosine 5'-phosphate. Xanthosine 5'-phosphate + Diphosphate <=> Xanthine + 5-Phospho-alpha-D-ribose 1-diphosphate (R02142, EC 2.4.2.22, 2.4.2.8). Catalysed by hypoxanthine phosphoribosyltransferase: ACH33_18170; xanthine phosphoribosyltransferase: ACH33_03530.
  Xanthosine 5'-phosphate => Xanthosine. Xanthosine 5'-phosphate + H2O <=> Xanthosine + Orthophosphate (R02719, EC 3.1.3.5). Catalysed by 5'-nucleotidase: ACH33_03275; 5'/3'-nucleotidase: ACH33_13095.
  Xanthosine <=> Xanthine. Xanthosine + Orthophosphate <=> Xanthine + alpha-D-Ribose 1-phosphate (R02297, EC 2.4.2.1). Catalysed by purine-nucleoside phosphorylase: ACH33_12935, ACH33_12940.
  Guanine => GMP. GMP + Diphosphate <=> Guanine + 5-Phospho-alpha-D-ribose 1-diphosphate (R01229, EC 2.4.2.22, 2.4.2.8). Catalysed by hypoxanthine phosphoribosyltransferase: ACH33_18170; xanthine phosphoribosyltransferase: ACH33_03530.
  dGTP => dGMP. dGTP + H2O <=> dGMP + Diphosphate (R01855, EC 3.6.1.-). Catalysed by XTP/dITP diphosphohydrolase: ACH33_03915.
  dGMP <=> Deoxyguanosine. dGMP + H2O <=> Deoxyguanosine + Orthophosphate (R01968, EC 3.1.3.5). Catalysed by 5'-nucleotidase: ACH33_03275; 5'/3'-nucleotidase: ACH33_13095.
  dGMP <=> dGDP. ATP + dGMP <=> ADP + dGDP (R02090, EC 2.7.4.8). Catalysed by guanylate kinase: ACH33_06915.
  N6-Succino-2-amino-2'-deoxyadenylate => dZMP. N6-Succino-2-amino-2'-deoxyadenylate <=> dZMP + Fumarate (R12851, EC 4.3.2.2). Catalysed by adenylosuccinate lyase: ACH33_16320.
  dZMP => dZDP. dZMP + ATP <=> dZDP + ADP (R12852, EC 2.7.4.8). Catalysed by guanylate kinase: ACH33_06915.
  dZDP => dZTP. dZDP + ATP <=> dZTP + ADP (R12853, EC 2.7.4.6). Catalysed by nucleoside-diphosphate kinase: ACH33_12380.
  Deoxyguanosine <=> Guanine. Deoxyguanosine + Orthophosphate <=> Guanine + 2-Deoxy-D-ribose 1-phosphate (R01969, EC 2.4.2.1). Catalysed by purine-nucleoside phosphorylase: ACH33_12935, ACH33_12940.
  GTP => Guanosine 3'-diphosphate 5'-triphosphate. ATP + GTP <=> AMP + Guanosine 3'-diphosphate 5'-triphosphate (R00429, EC 2.7.6.5). Catalysed by GTP diphosphokinase / guanosine-3',5'-bis(diphosphate) 3'-diphosphatase: ACH33_04390; GTP pyrophosphokinase: ACH33_12570.
  Guanosine 3'-diphosphate 5'-triphosphate <=> Guanosine 3',5'-bis(diphosphate). Guanosine 3'-diphosphate 5'-triphosphate + H2O <=> Guanosine 3',5'-bis(diphosphate) + Orthophosphate (R03409, EC 3.6.1.11, 3.6.1.40). Catalysed by exopolyphosphatase / guanosine-5'-triphosphate,3'-diphosphate pyrophosphatase: ACH33_03965.
  Guanosine 3',5'-bis(diphosphate) <=> GDP. Guanosine 3',5'-bis(diphosphate) + H2O <=> GDP + Diphosphate (R00336, EC 3.1.7.2). Catalysed by GTP diphosphokinase / guanosine-3',5'-bis(diphosphate) 3'-diphosphatase: ACH33_04390.
  IDP <=> ITP. ATP + IDP <=> ADP + ITP (R00722, EC 2.7.4.6). Catalysed by nucleoside-diphosphate kinase: ACH33_12380.
  ITP => IMP. ITP + H2O <=> IMP + Diphosphate (R00720, EC 3.6.1.66). Catalysed by XTP/dITP diphosphohydrolase: ACH33_03915.
  ADP-ribose => D-Ribose 5-phosphate. ADP-ribose + H2O <=> AMP + D-Ribose 5-phosphate (R01054, EC 3.6.1.13, 3.6.1.-). Catalysed by ADP-ribose diphosphatase: ACH33_12980.
  alpha-D-Ribose 1-phosphate <=> D-Ribose 5-phosphate (R01057, EC 5.4.2.2, 5.4.2.7). Catalysed by phosphoglucomutase: ACH33_13305; phosphopentomutase: ACH33_12945; phosphomannomutase / phosphoglucomutase: ACH33_10745.
  XTP => Xanthosine 5'-phosphate. XTP + H2O <=> Xanthosine 5'-phosphate + Diphosphate (R02720, EC 3.6.1.66). Catalysed by XTP/dITP diphosphohydrolase: ACH33_03915.
  dIDP <=> dITP. ATP + dIDP <=> ADP + dITP (R03530, EC 2.7.4.6). Catalysed by nucleoside-diphosphate kinase: ACH33_12380.
  dITP => 2'-Deoxyinosine 5'-phosphate. dITP + H2O <=> 2'-Deoxyinosine 5'-phosphate + Diphosphate (R03531, EC 3.6.1.66). Catalysed by XTP/dITP diphosphohydrolase: ACH33_03915.
  2',3'-Cyclic AMP => 3'-AMP. 2',3'-Cyclic AMP + H2O <=> 3'-AMP (R03537, EC 3.1.4.16). Catalysed by 2',3'-cyclic-nucleotide 2'-phosphodiesterase: ACH33_11995.
  3'-AMP => Adenosine. 3'-AMP + H2O <=> Adenosine + Orthophosphate (R01562, EC 3.1.3.6). Catalysed by 5'/3'-nucleotidase: ACH33_13095.
  2',3'-Cyclic GMP => Guanosine 3'-phosphate. 2',3'-Cyclic GMP + H2O <=> Guanosine 3'-phosphate (R05135, EC 3.1.4.16). Catalysed by 2',3'-cyclic-nucleotide 2'-phosphodiesterase: ACH33_11995.
  Guanosine 3'-phosphate => Guanosine. Guanosine 3'-phosphate + H2O <=> Guanosine + Orthophosphate (R02148, EC 3.1.3.6). Catalysed by 5'/3'-nucleotidase: ACH33_13095.
  Sulfate => Adenylyl sulfate. ATP + Sulfate <=> Diphosphate + Adenylyl sulfate (R00529, EC 2.7.7.4). Catalysed by sulfate adenylyltransferase: sat (ACH33_15530).
  Adenylyl sulfate => 3'-Phosphoadenylyl sulfate. ATP + Adenylyl sulfate <=> ADP + 3'-Phosphoadenylyl sulfate (R00509, EC 2.7.1.25). Catalysed by adenylylsulfate kinase: ACH33_15525.

## Modules complete in this genome
  De novo purine biosynthesis, PRPP + glutamine => IMP (M00048)
  Adenine ribonucleotide biosynthesis, IMP => ADP,ATP (M00049)
  Guanine ribonucleotide biosynthesis, IMP => GDP,GTP (M00050)
  Deoxyribonucleotide biosynthesis, ADP/GDP/CDP/UDP => dATP/dGTP/dCTP/dUTP (M00053)
  PRPP biosynthesis, ribose-5P => PRPP (M00005)
